Organism: Meridianimarinicoccus roseus. Proteins placed by automatic annotation (unreviewed entries).

Sub-pathway: (S)-dihydroorotate from bicarbonate
Step 1 of 3: carbamoyl-phosphate synthase (glutamine-hydrolyzing) (EC 6.3.5.5); glutaminase (EC 3.5.1.2). Genes: carA (DKT77_06700, A0A2V2LKA3)
  hydrogencarbonate + L-glutamine + 2 ATP + H2O = carbamoyl phosphate + L-glutamate + 2 ADP + phosphate + 2 H(+) [RHEA:18633]
  L-glutamine + H2O = L-glutamate + NH4(+) [RHEA:15889]
Step 1 of 3: carbamoyl-phosphate synthase (glutamine-hydrolyzing) (EC 6.3.5.5); carbamoyl-phosphate synthase (ammonia) (EC 6.3.4.16). Genes: carB (DKT77_09460, A0A2V2LHZ8)
  hydrogencarbonate + L-glutamine + 2 ATP + H2O = carbamoyl phosphate + L-glutamate + 2 ADP + phosphate + 2 H(+) [RHEA:18633]
  hydrogencarbonate + NH4(+) + 2 ATP = carbamoyl phosphate + 2 ADP + phosphate + 2 H(+) [RHEA:18029]
Step 2 of 3: aspartate carbamoyltransferase (EC 2.1.3.2). Genes: pyrB (DKT77_16560, A0A2V2LDZ5)
  carbamoyl phosphate + L-aspartate = N-carbamoyl-L-aspartate + phosphate + H(+) [RHEA:20013]
Step 3 of 3: dihydroorotase (EC 3.5.2.3). Genes: pyrC (DKT77_03165, A0A2V2LEN9)
  (S)-dihydroorotate + H2O = N-carbamoyl-L-aspartate + H(+) [RHEA:24296]

Sub-pathway: orotate from (S)-dihydroorotate (quinone route)
Step 1 of 1: dihydroorotate dehydrogenase (quinone) (EC 1.3.5.2). Genes: DKT77_15275 (A0A2V2LI03)
  (S)-dihydroorotate + a quinone = orotate + a quinol [RHEA:30187]

Sub-pathway: UMP from orotate
Step 1 of 2: orotate phosphoribosyltransferase (EC 2.4.2.10). Genes: pyrE (DKT77_03160, A0A2V2LLW0)
  orotidine 5'-phosphate + diphosphate = orotate + 5-phospho-alpha-D-ribose 1-diphosphate [RHEA:10380]
Step 2 of 2: orotidine-5'-phosphate decarboxylase (EC 4.1.1.23). Genes: pyrF (DKT77_14455, A0A2V2L8T8)
  orotidine 5'-phosphate + H(+) = UMP + CO2 [RHEA:11596]

Pathway: UMP biosynthesis via de novo pathway (pyrimidine metabolism) in Meridianimarinicoccus roseus.
